Organism: Vibrio caribbeanicus ATCC BAA-2122. Proteins placed by automatic annotation (unreviewed entries).

Member: ribonucleoside-diphosphate reductase (EC 1.17.4.1). Genes: VIBC2010_12584 (E3BL58), VIBC2010_13596 (E3BQD8)
  a 2'-deoxyribonucleoside 5'-diphosphate + [thioredoxin]-disulfide + H2O = a ribonucleoside 5'-diphosphate + [thioredoxin]-dithiol [RHEA:23252]
Other members. Genes: nrdB (VIBC2010_13591, E3BQD7)

Pathway: DNA replication (genetic information processing) in Vibrio caribbeanicus ATCC BAA-2122.
